RNA processing > organelle machinery > RNA modification > rRNA methylation
Fragaria vesca, MapMan bin assignment (PLAZA 5.0)

Identifier: 16.11.3.2
Parent bin: RNA processing > organelle machinery > RNA modification
Child terms with annotated genes: RNA processing > organelle machinery > RNA modification > rRNA methylation > rRNA methyltransferase (CMAL) (1)

RNA processing > organelle machinery > RNA modification > rRNA methylation > rRNA methyltransferase (CMAL) (1):
- FvH4_2g30630
